Sulfate assimilation in Periophthalmus magnuspinnatus

Class: Sulfur metabolism. Proteins placed by automatic annotation (unreviewed entries).

Other members. Genes: ENSPMGG00000008265.1 (A0A3B4A005)
